Lipoprotein biosynthesis (signal peptide cleavage) in Paramagnetospirillum marisnigri

Class: Protein modification. Proteins placed by automatic annotation (unreviewed entries).

Other members. Genes: lspA (A6A04_01390, A0A178MUD8)
